A KEGG organism pathway
Organism: Vespula pensylvanica (western yellowjacket) (Eukaryotes > Animals > Insects > Hymenoptera)
Derived from the reference map by orthology, which does not show that the pathway is active here.

Reactions:
  cis-4-Hydroxy-D-proline => 1-Pyrroline-4-hydroxy-2-carboxylate. cis-4-Hydroxy-D-proline + Oxygen <=> 1-Pyrroline-4-hydroxy-2-carboxylate + Hydrogen peroxide (R04221, EC 1.4.3.3). Catalysed by D-amino-acid oxidase: Daao2 (122636678).
  D-Ornithine => 5-Amino-2-oxopentanoic acid. D-Ornithine + H2O + Oxygen <=> 5-Amino-2-oxopentanoic acid + Ammonia + Hydrogen peroxide (R02457, EC 1.4.3.3). Catalysed by D-amino-acid oxidase: Daao2.
  D-Arginine => 5-Guanidino-2-oxopentanoate. D-Arginine + H2O + Oxygen <=> 5-Guanidino-2-oxopentanoate + Ammonia + Hydrogen peroxide (R02923, EC 1.4.3.3). Catalysed by D-amino-acid oxidase: Daao2.
  D-Aspartate => Oxaloacetate. D-Aspartate + H2O + Oxygen <=> Oxaloacetate + Ammonia + Hydrogen peroxide (R00359, EC 1.4.3.1). Catalysed by D-aspartate oxidase: Daao1 (122633213).
  D-Glutamine => D-Glutamate. D-Glutamine + H2O <=> D-Glutamate + Ammonia (R01579, EC 3.5.1.2). Catalysed by glutaminase: GLS (122633671).
  D-Proline => 1-Pyrroline-2-carboxylate. D-Proline + Oxygen <=> 1-Pyrroline-2-carboxylate + Hydrogen peroxide (R02894, EC 1.4.3.3). Catalysed by D-amino-acid oxidase: Daao2.

This pathway is D-Amino acid metabolism - Vespula pensylvanica (western yellowjacket).
KEGG pathway vps00470
Class: Metabolism > Metabolism of other amino acids
